A KEGG organism pathway
Organism: Aciduliprofundum boonei (Prokaryotes > Archaea > Thermoplasmatota > Aciduliprofundum)
Genes are placed on KEGG's reference pathway by orthology. The organism may not use every step.

## Reaction sequence 1
1) GTP => (8S)-3',8-Cyclo-7,8-dihydroguanosine 5'-triphosphate. GTP + S-Adenosyl-L-methionine + Reduced acceptor <=> (8S)-3',8-Cyclo-7,8-dihydroguanosine 5'-triphosphate + 5'-Deoxyadenosine + L-Methionine + Acceptor (R09394, EC 4.1.99.22). Catalysed by GTP 3',8-cyclase: Aboo_1203.
2) (8S)-3',8-Cyclo-7,8-dihydroguanosine 5'-triphosphate => Precursor Z. (8S)-3',8-Cyclo-7,8-dihydroguanosine 5'-triphosphate + H2O <=> Precursor Z + Diphosphate (R11372, EC 4.6.1.17). Catalysed by cyclic pyranopterin monophosphate synthase: Aboo_1297.
3) Precursor Z => Molybdopterin. Precursor Z + 2 Thiocarboxy-[sulfur-carrier protein] <=> Molybdopterin + 2 Sulfur-carrier protein (R09395, EC 2.8.1.12). Catalysed by molybdopterin synthase catalytic subunit: Aboo_0110.
4) Molybdopterin => Adenylated molybdopterin. ATP + Molybdopterin <=> Diphosphate + Adenylated molybdopterin (R09726, EC 2.7.7.75). Catalysed by molybdopterin adenylyltransferase: Aboo_1298.
5) Adenylated molybdopterin => Molybdoenzyme molybdenum cofactor. Adenylated molybdopterin + Molybdate <=> Molybdoenzyme molybdenum cofactor + AMP + H2O (R09735, EC 2.10.1.1). Catalysed by molybdopterin molybdotransferase: Aboo_0289.

## Reaction sequence 2 (genes listed for only part of it)
1) GTP => Formamidopyrimidine nucleoside triphosphate. Reaction R00428. No gene is listed for this step.
2) Formamidopyrimidine nucleoside triphosphate => 2,5-Diaminopyrimidine nucleoside triphosphate. Reaction R05046. No gene is listed for this step.
3) 2,5-Diaminopyrimidine nucleoside triphosphate => 2,5-Diamino-6-(5'-triphosphoryl-3',4'-trihydroxy-2'-oxopentyl)-amino-4-oxopyrimidine. Reaction R05048. No gene is listed for this step.
4) 2,5-Diamino-6-(5'-triphosphoryl-3',4'-trihydroxy-2'-oxopentyl)-amino-4-oxopyrimidine => 7,8-Dihydroneopterin 3'-triphosphate. Reaction R04639. No gene is listed for this step.
5) 7,8-Dihydroneopterin 3'-triphosphate => 6-Carboxy-5,6,7,8-tetrahydropterin. 7,8-Dihydroneopterin 3'-triphosphate + H2O <=> 6-Carboxy-5,6,7,8-tetrahydropterin + Acetaldehyde + Triphosphate (R09959, EC 4.1.2.50). Catalysed by 6-pyruvoyltetrahydropterin/6-carboxytetrahydropterin synthase: Aboo_0658.
6) 6-Carboxy-5,6,7,8-tetrahydropterin => 7-Carboxy-7-carbaguanine. 6-Carboxy-5,6,7,8-tetrahydropterin <=> 7-Carboxy-7-carbaguanine + Ammonia (R10002, EC 4.3.99.3). Catalysed by 7-carboxy-7-deazaguanine synthase: Aboo_1450.
7) 7-Carboxy-7-carbaguanine => 7-Cyano-7-carbaguanine. 2 ATP + Ammonia + 7-Carboxy-7-carbaguanine <=> 2 AMP + 2 Diphosphate + 7-Cyano-7-carbaguanine (R09978, EC 6.3.4.20). Catalysed by 7-cyano-7-deazaguanine synthase: Aboo_0657.
8) 7-Cyano-7-carbaguanine => 7-Aminomethyl-7-carbaguanine. 7-Aminomethyl-7-carbaguanine + 2 NADP+ <=> 7-Cyano-7-carbaguanine + 2 NADPH + 2 H+ (R07605, EC 1.7.1.13). Catalysed by 7-cyano-7-deazaguanine reductase: Aboo_0601.

## Further reactions
- 7,8-Dihydroneopterin => 6-(Hydroxymethyl)-7,8-dihydropterin. 7,8-Dihydroneopterin <=> Glycolaldehyde + 6-(Hydroxymethyl)-7,8-dihydropterin (R03504, EC 4.1.2.25). Catalysed by dihydroneopterin aldolase: Aboo_0295.
- 6-(Hydroxymethyl)-7,8-dihydropterin => 6-Hydroxymethyl-7,8-dihydropterin diphosphate. ATP + 6-(Hydroxymethyl)-7,8-dihydropterin <=> AMP + 6-Hydroxymethyl-7,8-dihydropterin diphosphate (R03503, EC 2.7.6.3). Catalysed by 2-amino-4-hydroxy-6-hydroxymethyldihydropteridine diphosphokinase: Aboo_1187.
- 6-(Hydroxymethyl)-7,8-dihydropterin => Dihydropteroate. 6-(Hydroxymethyl)-7,8-dihydropterin + 4-Aminobenzoate <=> Dihydropteroate + H2O (R03066, EC 2.5.1.15). Catalysed by dihydropteroate synthase: Aboo_0939.
- 6-Hydroxymethyl-7,8-dihydropterin diphosphate => Dihydropteroate. 6-Hydroxymethyl-7,8-dihydropterin diphosphate + 4-Aminobenzoate <=> Diphosphate + Dihydropteroate (R03067, EC 2.5.1.15). Catalysed by dihydropteroate synthase: Aboo_0939.
- Dihydropteroate => Dihydrofolate. ATP + Dihydropteroate + L-Glutamate <=> ADP + Orthophosphate + Dihydrofolate (R02237, EC 6.3.2.12, 6.3.2.17). Catalysed by dihydrofolate synthase / folylpolyglutamate synthase: Aboo_1549.
- 7,8-Dihydroneopterin 3'-triphosphate => 6-Pyruvoyltetrahydropterin. 7,8-Dihydroneopterin 3'-triphosphate <=> 6-Pyruvoyltetrahydropterin + Triphosphate (R04286, EC 4.2.3.12). Catalysed by 6-pyruvoyltetrahydropterin/6-carboxytetrahydropterin synthase: Aboo_0658.
- GTP => 7,8-Dihydroneopterin 2',3'-cyclic phosphate. GTP + H2O <=> 7,8-Dihydroneopterin 2',3'-cyclic phosphate + Formate + Diphosphate (R10348, EC 3.5.4.39). Catalysed by GTP cyclohydrolase IV: Aboo_0781.
- 4-(beta-D-Ribofuranosyl)aniline 5'-phosphate + 6-Hydroxymethyl-7,8-dihydropterin diphosphate => N-[(7,8-Dihydropterin-6-yl)methyl]-4-(beta-D-ribofuranosyl)aniline 5'-phosphate. 6-Hydroxymethyl-7,8-dihydropterin diphosphate + 4-(beta-D-Ribofuranosyl)aniline 5'-phosphate <=> N-[(7,8-Dihydropterin-6-yl)methyl]-4-(beta-D-ribofuranosyl)aniline 5'-phosphate + Diphosphate (R10339, EC 2.5.1.105). Catalysed by 7,8-dihydropterin-6-yl-methyl-4-(beta-D-ribofuranosyl)aminobenzene 5'-phosphate synthase: Aboo_0906, Aboo_1140.
- Tetrahydrofolate <=> THF-L-glutamate. ATP + Tetrahydrofolate + L-Glutamate <=> ADP + Orthophosphate + THF-L-glutamate (R00942, EC 6.3.2.17). Catalysed by dihydrofolate synthase / folylpolyglutamate synthase: Aboo_1549.
- Molybdoenzyme molybdenum cofactor => Guanylyl molybdenum cofactor. Molybdoenzyme molybdenum cofactor + GTP <=> Guanylyl molybdenum cofactor + Diphosphate (R11581, EC 2.7.7.77). Catalysed by molybdenum cofactor guanylyltransferase: Aboo_0805.
- THF-polyglutamate <=> THF-polyglutamate. ATP + THF-polyglutamate(n) + L-Glutamate <=> ADP + Orthophosphate + THF-polyglutamate(n+1) (R04241, EC 6.3.2.17). Catalysed by dihydrofolate synthase / folylpolyglutamate synthase: Aboo_1549.

## Compounds on the reference map, across all species
GTP; Tetrahydrofolate; 5-Phospho-alpha-D-ribose 1-diphosphate; 4-Hydroxybenzoate; Chorismate; Glycolaldehyde; Dihydrobiopterin; Tetrahydrobiopterin; Dihydrofolate; Folate; 4-Aminobenzoate; Sepiapterin; Dihydropteroate; 5,6,7,8-Tetrahydromethanopterin; 6-(Hydroxymethyl)-7,8-dihydropterin; 2,5-Diamino-6-(5-phospho-D-ribosylamino)pyrimidin-4(3H)-one; Pyrimidodiazepine; 7,8-Dihydrobiopterin; THF-polyglutamate; 6-Pyruvoyltetrahydropterin; 6-Lactoyl-5,6,7,8-tetrahydropterin; 6-Hydroxymethyl-7,8-dihydropterin diphosphate; 7,8-Dihydroneopterin; 7,8-Dihydroneopterin 3'-triphosphate; Formamidopyrimidine nucleoside triphosphate; 2,5-Diaminopyrimidine nucleoside triphosphate; Molybdopterin; Dihydroneopterin phosphate; Neopterin; 7,8-Dihydromethanopterin; 2,5-Diamino-6-(5'-triphosphoryl-3',4'-trihydroxy-2'-oxopentyl)-amino-4-oxopyrimidine; Biopterin; THF-L-glutamate; 4-Amino-4-deoxychorismate; 4a-Hydroxytetrahydrobiopterin; 7-Cyano-7-carbaguanine; 7-Aminomethyl-7-carbaguanine; Molybdoenzyme molybdenum cofactor; Precursor Z; Tetrahydrosarcinapterin; Adenylated molybdopterin; Guanylyl molybdenum cofactor; 6-Carboxy-5,6,7,8-tetrahydropterin; 7-Carboxy-7-carbaguanine; L-threo-Tetrahydrobiopterin; 4-(beta-D-Ribofuranosyl)aniline 5'-phosphate; N-[(7,8-Dihydropterin-6-yl)methyl]-4-(beta-D-ribofuranosyl)aniline 5'-phosphate; 7,8-Dihydroneopterin 2'-phosphate; 7,8-Dihydroneopterin 2',3'-cyclic phosphate; 5,6,7,8-Tetrahydromonapterin; 7,8-Dihydromonapterin; 7,8-Dihydroxanthopterin; 7,8-Dihydromonapterin 3'-triphosphate; 4-(beta-D-Ribofuranosyl)phenol 5'-phosphate; (8S)-3',8-Cyclo-7,8-dihydroguanosine 5'-triphosphate; Cytidylyl molybdenum cofactor; Thio-molybdenum cofactor; 6-(1'-Hydroxy-2'-oxopropyl)-tetrahydropterin

Name of this pathway: Folate biosynthesis - Aciduliprofundum boonei
KEGG pathway abi00790
Class: Metabolism > Metabolism of cofactors and vitamins

## Modules complete in this genome
- Molybdenum cofactor biosynthesis, GTP => molybdenum cofactor (M00880)

## Related pathways
- Purine metabolism; Benzoate degradation; Phenylalanine, tyrosine and tryptophan biosynthesis; One carbon pool by folate; Methane metabolism
